HAT2 targets
Arabidopsis thaliana, PlantRegMap

Transcription factor gene: AT5G47370

Targets with a motif in open or footprinted chromatin (146):
ABCA2, ACBP3, ACS5, AGP7, AIF1, AREB3, ARO2, AT1G02270, AT1G05650, AT1G06840, AT1G14890, AT1G15090, AT1G15400, AT1G22480, AT1G26800, AT1G27200, AT1G28280, AT1G32910, AT1G35330, AT1G48280, AT1G48530, AT1G49000, AT1G51530, AT1G51540, AT1G52191,
AT1G55240, AT1G56050, AT1G65240, AT1G70220, AT1G70900, AT1G70990, AT1G72250, AT1G72790, AT1G74730, AT1G75360, AT1G76350, AT1G76620, AT1G77960, AT2G17340, AT2G19160, AT2G19410, AT2G21235, AT2G21340, AT2G33390, AT2G34585, AT2G40650, AT2G40660, AT2G43795, AT2G44600, AT2G45040,
AT2G45290, AT3G01190, AT3G06210, AT3G06880, AT3G07568, AT3G13670, AT3G16712, AT3G19340, AT3G22104, AT3G26460, AT3G43610, AT3G50140, AT4G01735, AT4G01740, AT4G05590, AT4G10720, AT4G16060, AT4G16070, AT4G16190, AT4G20390, AT4G25433, AT4G25900, AT4G27300, AT4G28570, AT4G30993,
AT4G32378, AT4G32380, AT4G36245, AT4G38060, AT4G39270, AT4G39345, AT5G10160, AT5G14460, AT5G16250, AT5G41605, AT5G53070, AT5G54720, AT5G54850, AT5G54855, AT5G58412, AT5G58790, AT5G61240, AT5G65250, AT5G67220, ATL9, ATNTT2, AXS1, BOP1, CcdA, CDI,
CDL1, CDPK9, CKL6, CRK5, CSLA02, CUL4, DFD, DJ1B, DRM2, EC1.4, ELF9, emb1644, EMB2423, EMB3114, ESP, EXPA7, GASA5, GBF2, GRF1, GT2, HVA22E, IRX14-L, MEE9, NAP12, NQR,
OBP4, PAP1, PDLP6, PGR7, PIP2A, PIP2B, PIP5K1, POL, PRE1, PROPEP3, PTAC12, RUL1, SPT, TBL14, TO1, TOPP9, TPS10, TRM20, UKL2, WRKY65, ZAT11
